External stimuli response > multi-stress > regulatory protein (TSPO)
Brassica oleracea, MapMan bin assignment (PLAZA 5.0)

Identifier: 26.12.1
Parent bin: External stimuli response > multi-stress

Genes assigned to this bin (2):
- BolC4t21658H
- BolC4t28778H
